One subsystem of AGORA2 Syntrophus aciditrophicus SB, a genome-scale metabolic model of Syntrophus aciditrophicus SB, version 2.01: 3 reactions and 4 genes.

1. Superoxide Dismutase, EC 1.15.1.1
   2 H+ + 2 superoxide → Hydrogen peroxide + O2  (cytosol)
   Genes: SYN_RS05935

2. hydrogen peroxide reductase (thioredoxin), EC 1.11.1.7
   Hydrogen peroxide + Reduced thioredoxin → 2 H2O + Oxidized thioredoxin  (cytosol)
   Genes: SYN_RS10445 or SYN_RS14690

3. Hydrogen-Peroxide:Hydrogen-Peroxide Oxidoreductase Ec:1.11.1.6
   2 Hydrogen peroxide → 2 H2O + O2  (cytosol)
   Genes: SYN_RS13570

Subsystem: ROS detoxification